A KEGG organism pathway
Organism: Gloeophyllum trabeum (Eukaryotes > Fungi > Basidiomycetes > Agaricomycetes)
Projected from a reference pathway through KEGG orthologs, so not all of it need apply to this organism.

Reactions:
  (3S)-3-Hydroxyacyl-CoA <=> trans-2,3-Dehydroacyl-CoA. (3S)-3-Hydroxyacyl-CoA <=> trans-2,3-Dehydroacyl-CoA + H2O (R02685, EC 4.2.1.17). Catalysed by enoyl-CoA hydratase: GLOTRDRAFT_38114.
  trans-2,3-Dehydroacyl-CoA => Acyl-CoA. Acyl-CoA + NADP+ <=> trans-2,3-Dehydroacyl-CoA + NADPH + H+ (R07162, EC 1.3.1.38). Catalysed by mitochondrial enoyl-[acyl-carrier protein] reductase / trans-2-enoyl-CoA reductase: GLOTRDRAFT_139929.
  (S)-Hydroxyhexanoyl-CoA <=> trans-Hex-2-enoyl-CoA. (S)-Hydroxyhexanoyl-CoA <=> trans-Hex-2-enoyl-CoA + H2O (R04749, EC 4.2.1.17). Catalysed by enoyl-CoA hydratase: GLOTRDRAFT_38114.
  trans-Hex-2-enoyl-CoA => Hexanoyl-CoA. trans-Hex-2-enoyl-CoA + NADPH + H+ <=> Hexanoyl-CoA + NADP+ (R06985, EC 1.3.1.38). Catalysed by mitochondrial enoyl-[acyl-carrier protein] reductase / trans-2-enoyl-CoA reductase: GLOTRDRAFT_139929.
  (S)-3-Hydroxyoctanoyl-CoA <=> trans-Oct-2-enoyl-CoA. (S)-3-Hydroxyoctanoyl-CoA <=> trans-Oct-2-enoyl-CoA + H2O (R04746, EC 4.2.1.17). Catalysed by enoyl-CoA hydratase: GLOTRDRAFT_38114.
  trans-Oct-2-enoyl-CoA => Octanoyl-CoA. Octanoyl-CoA + NADP+ <=> trans-Oct-2-enoyl-CoA + NADPH + H+ (R03776, EC 1.3.1.38). Catalysed by mitochondrial enoyl-[acyl-carrier protein] reductase / trans-2-enoyl-CoA reductase: GLOTRDRAFT_139929.
  (S)-Hydroxydecanoyl-CoA <=> trans-Dec-2-enoyl-CoA. (S)-Hydroxydecanoyl-CoA <=> trans-Dec-2-enoyl-CoA + H2O (R04744, EC 4.2.1.17). Catalysed by enoyl-CoA hydratase: GLOTRDRAFT_38114.
  trans-Dec-2-enoyl-CoA => Decanoyl-CoA. Decanoyl-CoA + NADP+ <=> trans-Dec-2-enoyl-CoA + NADPH + H+ (R04753, EC 1.3.1.38). Catalysed by mitochondrial enoyl-[acyl-carrier protein] reductase / trans-2-enoyl-CoA reductase: GLOTRDRAFT_139929.
  (S)-3-Hydroxydodecanoyl-CoA <=> 2-trans-Dodecenoyl-CoA. (S)-3-Hydroxydodecanoyl-CoA <=> 2-trans-Dodecenoyl-CoA + H2O (R04170, EC 4.2.1.17). Catalysed by enoyl-CoA hydratase: GLOTRDRAFT_38114.
  2-trans-Dodecenoyl-CoA => Lauroyl-CoA. Lauroyl-CoA + NADP+ <=> 2-trans-Dodecenoyl-CoA + NADPH + H+ (R03856, EC 1.3.1.38). Catalysed by mitochondrial enoyl-[acyl-carrier protein] reductase / trans-2-enoyl-CoA reductase: GLOTRDRAFT_139929.
  (S)-3-Hydroxytetradecanoyl-CoA <=> trans-Tetradec-2-enoyl-CoA. (S)-3-Hydroxytetradecanoyl-CoA <=> trans-Tetradec-2-enoyl-CoA + H2O (R04740, EC 4.2.1.17). Catalysed by enoyl-CoA hydratase: GLOTRDRAFT_38114.
  trans-Tetradec-2-enoyl-CoA => Tetradecanoyl-CoA. Tetradecanoyl-CoA + NADP+ <=> trans-Tetradec-2-enoyl-CoA + NADPH + H+ (R03989, EC 1.3.1.38). Catalysed by mitochondrial enoyl-[acyl-carrier protein] reductase / trans-2-enoyl-CoA reductase: GLOTRDRAFT_139929.
  (S)-3-Hydroxyhexadecanoyl-CoA <=> trans-Hexadec-2-enoyl-CoA. (S)-3-Hydroxyhexadecanoyl-CoA <=> trans-Hexadec-2-enoyl-CoA + H2O (R04738, EC 4.2.1.17). Catalysed by enoyl-CoA hydratase: GLOTRDRAFT_38114.
  trans-Hexadec-2-enoyl-CoA => Palmitoyl-CoA. Palmitoyl-CoA + NADP+ <=> trans-Hexadec-2-enoyl-CoA + NADPH + H+ (R01278, EC 1.3.1.38). Catalysed by mitochondrial enoyl-[acyl-carrier protein] reductase / trans-2-enoyl-CoA reductase: GLOTRDRAFT_139929.
  Palmitoyl-CoA => Hexadecanoic acid. Palmitoyl-CoA + H2O <=> CoA + Hexadecanoic acid (R01274, EC 3.1.2.22). Catalysed by palmitoyl-protein thioesterase: GLOTRDRAFT_137570.
  Malonyl-CoA + Very-long-chain acyl-CoA => Very-long-chain 3-oxoacyl-CoA. Very-long-chain acyl-CoA + Malonyl-CoA <=> Very-long-chain 3-oxoacyl-CoA + CO2 + CoA (R10825, EC 2.3.1.199). Catalysed by fatty acid elongase 3: GLOTRDRAFT_109058.
  Very-long-chain 3-oxoacyl-CoA => Very-long-chain (3R)-3-hydroxyacyl-CoA. Very-long-chain (3R)-3-hydroxyacyl-CoA + NADP+ <=> Very-long-chain 3-oxoacyl-CoA + NADPH + H+ (R10826, EC 1.1.1.330). Catalysed by 17beta-estradiol 17-dehydrogenase / very-long-chain 3-oxoacyl-CoA reductase: GLOTRDRAFT_116121, GLOTRDRAFT_139835, GLOTRDRAFT_78743.
  Very-long-chain (3R)-3-hydroxyacyl-CoA => Very-long-chain trans-2,3-dehydroacyl-CoA. Very-long-chain (3R)-3-hydroxyacyl-CoA <=> Very-long-chain trans-2,3-dehydroacyl-CoA + H2O (R10827, EC 4.2.1.134). Catalysed by very-long-chain (3R)-3-hydroxyacyl-CoA dehydratase: GLOTRDRAFT_58018.
  Very-long-chain trans-2,3-dehydroacyl-CoA => Long-chain acyl-CoA. Very-long-chain acyl-CoA + NADP+ <=> Very-long-chain trans-2,3-dehydroacyl-CoA + NADPH + H+ (R10828, EC 1.3.1.93). Catalysed by very-long-chain enoyl-CoA reductase: GLOTRDRAFT_78098.

Name of this pathway: Fatty acid elongation - Gloeophyllum trabeum
KEGG pathway gtr00062
Class: Metabolism > Lipid metabolism

Modules complete in this genome:
  Fatty acid elongation in endoplasmic reticulum (M00415)
